Biotin metabolism - Myotis davidii (David's myotis)
KEGG pathway myd00780
Organism: Myotis davidii (David's myotis) (Eukaryotes > Animals > Mammals > Chiroptera)
Genes are placed on KEGG's reference pathway by orthology. The organism may not use every step.
Class: Metabolism > Metabolism of cofactors and vitamins

Reactions
- Malonyl-[acp] methyl ester => 3-Ketoglutaryl-[acp] methyl ester. Malonyl-[acp] methyl ester + Malonyl-[acyl-carrier protein] <=> 3-Ketoglutaryl-[acp] methyl ester + CO2 + Acyl-carrier protein (R10115, EC 2.3.1.179). Catalysed by 3-oxoacyl-[acyl-carrier-protein] synthase II: OXSM (102763136).
- Glutaryl-[acp] methyl ester => 3-Ketopimeloyl-[acp] methyl ester. Glutaryl-[acp] methyl ester + Malonyl-[acyl-carrier protein] <=> 3-Ketopimeloyl-[acp] methyl ester + CO2 + Acyl-carrier protein (R10119, EC 2.3.1.179). Catalysed by 3-oxoacyl-[acyl-carrier-protein] synthase II: OXSM.
- Biotin => Biotinyl-5'-AMP. ATP + Biotin <=> Diphosphate + Biotinyl-5'-AMP (R01074, EC 6.3.4.10, 6.3.4.11, 6.3.4.15, 6.3.4.9). Catalysed by biotin---protein ligase: HLCS (102765347).
- Biotinyl-5'-AMP => Holo-[carboxylase]. Biotinyl-5'-AMP + Apo-[carboxylase] <=> AMP + Holo-[carboxylase] (R05145, EC 6.3.4.10, 6.3.4.11, 6.3.4.15, 6.3.4.9). Catalysed by biotin---protein ligase: HLCS.
- Biocytin => L-Lysine + Biotin. Biocytin + H2O <=> Biotin + L-Lysine (R01077, EC 3.5.1.12). Catalysed by biotinidase: BTD (102759604).
